Phosphatidylethanolamine biosynthesis in Chitinophaga cymbidii

Class: Phospholipid metabolism. Proteins placed by automatic annotation (unreviewed entries).

Sub-pathway: phosphatidylethanolamine from CDP-diacylglycerol
Step 2 of 2: phosphatidylserine decarboxylase (EC 4.1.1.65). Genes: psd (CCY01nite_13120, A0A512RH81)
  a 1,2-diacyl-sn-glycero-3-phospho-L-serine + H(+) = a 1,2-diacyl-sn-glycero-3-phosphoethanolamine + CO2 [RHEA:20828]
